MapMan bin: RNA biosynthesis > RNA polymerase II-dependent transcription > transcription co-activation > SAGA complex > DUB histone deubiquitinating module > component UBP22
Species: Eucalyptus grandis
Database: MapMan bin assignment (PLAZA 5.0)
Identifier: 15.3.4.3.2.2
Parent bin: RNA biosynthesis > RNA polymerase II-dependent transcription > transcription co-activation > SAGA complex > DUB histone deubiquitinating module

Genes assigned to this bin (5):
- Eucgr.C00319
- LOC104438409 (ubiquitin C-terminal hydrolase 22)
- Eucgr.C00331
- Eucgr.C00496
- Eucgr.C00512
